Type VI secretion system in Shimwellia blattae DSM 4481 NBRC 105725

Genome GCF_000262305.1 (Gammaproteobacteria); 15 of 25 orthologous groups present.

- TssA, Type VI secretion system cap component TssA/VasJ/EvfE, contains ImpA_N domain (COG3515): EBL_RS05650 (WP_002445145.1, 539 aa), EBL_RS05770 (WP_002439663.1, 466 aa)
- TssB, Type VI secretion system sheath component TssB/VipA/Hcp2 (COG3516): EBL_RS05490 (WP_014715898.1, 165 aa)
- TssC, Type VI secretion system sheath component TssC/VipB (COG3517): EBL_RS05495 (WP_002441148.1, 515 aa)
- TssD, Type VI secretion system tube protein TssD/Hcp (COG3157): EBL_RS05515 (WP_002441138.1, 163 aa), EBL_RS06845 (WP_002439933.1, 163 aa), EBL_RS10830 (WP_002440437.1, 159 aa), EBL_RS20045 (WP_002439350.1, 167 aa)
- TssE, Type VI secretion system baseplate component TssE (COG3518): EBL_RS05760 (WP_002439660.1, 149 aa)
- TssF, Type VI secretion system baseplate component TssF/VasA (COG3519): EBL_RS05655 (WP_002445143.1, 589 aa)
- TssG, Type VI secretion system baseplate component TssG (COG3520): EBL_RS05660 (WP_002445141.1, 359 aa)
- TssI, Type VI secretion system spike component VgrG/TssI (COG3501): EBL_RS05530 (WP_002441132.1, 784 aa), EBL_RS05670 (WP_002445138.1, 854 aa), EBL_RS17525 (WP_002441533.1, 783 aa)
- TssJ, Type VI secretion system outer membrane lipoprotein TssJ/VasD/EvfM/SciN (COG3521): EBL_RS05665 (WP_002445139.1, 175 aa)
- TssK, Type VI secretion system baseplate component TssK/ImpJ/VasE (COG3522): EBL_RS05500 (WP_002441146.1, 449 aa)
- TssL, Type VI secretion system membrane component TssL/VasF/DotU (COG3455): EBL_RS05505 (WP_002441142.1, 250 aa)
- TssM, Type VI secretion system membrane component TssM/ImcF/VasK (COG3523): EBL_RS05645 (WP_014715913.1, 1123 aa)
- PAAR, Type VI secretion system tip component, contains N-terminal Pro-Ala-Ala-Arg (PAAR) domain (COG4104): EBL_RS05635 (WP_002445150.1, 85 aa), EBL_RS07325 (WP_002440065.1, 469 aa)
- TsiV, Type VI secretion system immunity protein TsiV (COG6046): EBL_RS05690 (WP_002445130.1, 409 aa)
- VasL, Type VI secretion system-associated protein VasL/EvfB (COG6041): EBL_RS05770 (WP_002439663.1, 466 aa)
Not found in this genome: TssN (COG6047), TssO (COG6048), Fha1 (COG3456), TagF (COG3913), TagJ (COG4455), TagO (COG6040), Tai4 (COG6045), Tsi6 (COG6042), Tsi6 (COG6043), Tae4 (COG6044)
